Calvin cycle in Synechococcus lacustris str. Tous

Class: Carbohydrate biosynthesis. Proteins placed by automatic annotation (unreviewed entries).

Member: fructose-bisphosphatase (EC 3.1.3.11); sedoheptulose-bisphosphatase (EC 3.1.3.37). Genes: glpX (C7K08_03985, A0A2P7EG52)
  beta-D-fructose 1,6-bisphosphate + H2O = beta-D-fructose 6-phosphate + phosphate [RHEA:11064]
  D-sedoheptulose 1,7-bisphosphate + H2O = D-sedoheptulose 7-phosphate + phosphate [RHEA:17461]
